Lipids in Aequorivita vladivostokensis KMM 3516
Subsystem of EMBL GEMs Aequorivita vladivostokensis KMM 3516, a genome-scale metabolic model of Aequorivita vladivostokensis KMM 3516. It holds 7 reactions and 6 genes.
The model file names no subsystems; reactions are grouped by the subsystem or pathway that their identifiers have in BiGG, VMH, KEGG or MetaCyc, so a group may be only a fragment of its pathway.

reaction | equation | compartment | EC | gene rule | PMID
ACACT5r_1: Acetyl CoA C acyltransferase  decanoyl CoA | Acetyl-CoA + Decanoyl CoA <=> 3-Oxododecanoyl-CoA + CoA | cytosol | 2.3.1.16 | WP_045079444.1 | -
ACACT6r_1: Acetyl CoA C acyltransferase  dodecanoyl CoA | Acetyl-CoA + Dodecanoyl CoA n C120CoA <=> 3-Oxotetradecanoyl-CoA + CoA | cytosol | - | WP_045079444.1 | -
ACOAD20: Acyl CoA dehydrogenase  2 methylbutnoyl CoA | O2 + 2 2-Methylbutanoyl-CoA => 2 H2O + 2 Trans-2-Methylbut-2-enoyl-CoA | cytosol | 1.3.99.2 | WP_045079445.1 | -
ACOAD4_1: Acyl CoA dehydrogenase  decanoyl CoA | NAD+ + Decanoyl CoA <=> Trans-Dec-2-enoyl-CoA + H+ + NADH | cytosol | 1.1.1, 1.3.99.3 | WP_045081174.1 | -
ACOAD5_1: Acyl CoA dehydrogenase  dodecanoyl CoA | NAD+ + Dodecanoyl CoA n C120CoA <=> H+ + NADH + Trans Dodec 2 enoyl CoA | cytosol | - | WP_045081174.1 | -
HACOADr: 3 hydroxyacyl CoA dehydrogenase | NAD+ + 3-Hydroxy-2-methylpropanoate => H+ + NADH + S Methylmalonate semialdehyde | cytosol | - | WP_045079442.1 | -
KAS2: B-ketoacyl synthetase (n-C14:0) | Acetyl-CoA + 17 H+ + 6 Malonyl-CoA + 12 NADPH => 6 CO2 + 7 CoA + 5 H2O + 12 NADP+ + Tetradecanoate (n-C14:0) | cytosol | 2.3.1.41 | WP_045080302.1 and WP_045080353.1 | -

Genes: WP_045079444.1, WP_045079445.1, WP_045081174.1, WP_045079442.1, WP_045080302.1, WP_045080353.1